LOC103867515 targets (part 2 of 3)
Brassica rapa, PlantRegMap

Genes with the motif in their promoter, continued:
LOC103850542, LOC103849253, LOC103831380, LOC103842846, LOC103829679, LOC103865855, LOC103831514, LOC103831065, LOC103857686, LOC103850800, LOC103853510, LOC103852780, LOC103848406, LOC103869601, LOC103842777, LOC103842355, LOC103870578, LOC103853082, LOC103833701, LOC103846975, LOC103830146, LOC103854978, LOC103846176, LOC103872129, LOC103859358,
LOC103864310, LOC103841026, LOC103851759, LOC103854315, LOC103828579, LOC103851044, LOC103874338, LOC103867393, LOC103857820, LOC103860940, LOC103875380, LOC103827626, LOC103863768, LOC103851009, LOC103861075, LOC103863495, LOC103832059, LOC103836284, LOC103836994, LOC103835484, LOC103845412, LOC103829574, LOC103862024, LOC103852845, LOC103859067,
LOC103865215, LOC103829455, LOC103854324, LOC103839144, LOC103830729, LOC103847968, LOC103833677, LOC103854898, LOC103839366, LOC103843965, LOC103861876, LOC103834791, LOC103843418, LOC103842690, LOC103868359, LOC103828129, LOC103868951, LOC103866988, LOC103833764, LOC103859418, LOC103832610, LOC103850471, LOC103834543, LOC103830012, LOC103852919,
LOC103842689, LOC103854506, LOC103838908, LOC103860174, LOC103856166, LOC103864465, LOC103839722, LOC103853789, LOC103837122, TRNAV-AAC, LOC103862544, LOC103834884, LOC103837871, LOC103860512, LOC103847371, LOC103862126, LOC103855260, LOC103862770, LOC103859100, LOC103839449, LOC103844921, LOC103853345, LOC103846569, LOC103847268, LOC103837142,
LOC103860312, LOC103840428, LOC103871519, LOC103860637, LOC103858112, LOC103840598, LOC103863131, LOC103830102, LOC103842144, LOC103829941, LOC103854912, LOC103869489, LOC103832299, LOC103872518, LOC103847670, LOC103870739, LOC103835875, LOC103835244, LOC103866940, LOC103870443, LOC103863649, LOC103868775, LOC103865978, LOC103846641, LOC103855835,
LOC103860562, LOC103870140, LOC103854654, LOC103839169, LOC103838144, LOC103843591, LOC103855984, LOC103836634, LOC103858120, LOC103832170, LOC103852991, LOC103838459, LOC103848257, LOC103839040, LOC103861172, LOC103846192, LOC103870675, LOC103830447, LOC103837377, LOC103856405, LOC103867665, LOC103838620, LOC103845788, LOC103865481, LOC103831257,
LOC103871495, LOC103838203, LOC103872473, LOC103855115, LOC103848853, LOC103874134, LOC103865819, LOC103866672, LOC103860573, LOC103864199, LOC103867581, LOC103829063, LOC103845618, LOC103874434, LOC103861119, LOC103835526, LOC103853121, LOC103849665, LOC103871585, LOC103838719, LOC103849498, LOC103859570, LOC103859958, LOC103843489, LOC103862481,
LOC103851194, LOC103846452, LOC103843828, LOC103856326, LOC103874353, LOC103834105, LOC103847210, LOC103869869, LOC103871882, LOC103828513, LOC103849584, LOC103874318, LOC103841194, LOC103843496, LOC103868198, LOC103859143, LOC103838116, LOC103874166, LOC103863405, LOC103844400, LOC103846208, LOC103873639, LOC103868191, LOC103845524, LOC103858889,
LOC103836205, LOC103828635, LOC103839367, LOC103827676, LOC103864320, LOC103830044, LOC103850774, LOC103859328, LOC103828407, LOC103873833, LOC103838125, LOC103844763, LOC103831910, LOC103831743, LOC103864765, LOC103852010, LOC103851799, LOC103856264, LOC103852552, LOC103835899, LOC103846383, LOC103832425, LOC103875386, LOC103857554, LOC103866907,
LOC103874988, LOC103848094, LOC103843818, LOC103835868, LOC103861113, LOC103867055, LOC103851595, LOC103874921, LOC103848455, LOC103845369, LOC103860014, LOC103868926, LOC103837581, LOC103832642, LOC103871526, LOC103874919, LOC103836897, LOC103847225, LOC103859687, LOC103828577, LOC103871620, LOC103843464, TRNAN-GUU, LOC103866252, LOC103840453,
LOC103838043, LOC103854547, LOC103849863, LOC103850953, LOC103859040, LOC103866620, LOC103859351, LOC103843204, LOC103869567, LOC103848055, LOC103866115, LOC103846844, LOC103869991, LOC103854417, LOC103874301, LOC103838155, LOC103862295, LOC103866981, LOC103841528, LOC103868138, LOC103865828, LOC103854645, LOC103871351, LOC103850308, LOC103865128,
LOC103829976, LOC103842865, LOC103861952, LOC103832354, LOC103870104, LOC103857305, TRNAA-CGC, LOC103865863, LOC103832876, LOC103830097, LOC103837239, LOC103869950, LOC103848524, LOC103866712, LOC103828980, LOC103838959, LOC103854968, TRNAQ-CUG, LOC103872178, LOC103865728, LOC103861569, LOC103858583, LOC103848777, LOC103855811, LOC103869116,
LOC103833834, LOC103846906, LOC103872123, LOC103835252, LOC103842850, LOC103851298, LOC103863507, LOC103864106, LOC103857877, LOC103870581, LOC103837929, LOC103844756, LOC103874219, LOC103853757, LOC103841188, LOC103832216, LOC103834789, LOC103855544, LOC103831784, LOC103849768, LOC103866964, LOC103835029, LOC103842981, LOC103850956, LOC103832148,
LOC103835501, LOC103848799, LOC103830632, LOC103860716, LOC103853334, LOC103833540, LOC103868378, LOC103863426, LOC103863423, LOC103869374, LOC103858392, LOC103848142, LOC103861182, LOC103863757, LOC103843177, LOC103847201, LOC103846769, LOC103845144, LOC103852735, LOC103840485, LOC103857084, LOC103834062, LOC103875451, LOC103838812, LOC103860166,
LOC103874158, LOC103836944, LOC103869685, LOC103847250, LOC103835470, LOC103847325, LOC103841628, LOC103855911, LOC103843827, LOC103869046, LOC103839533, LOC103856715, LOC103833050, LOC103857079, LOC103847483, LOC103840171, LOC103844062, LOC103840490, LOC103844558, LOC103860822, LOC103845480, LOC103860458, LOC103866840, LOC103854579, LOC103871653,
LOC103858947, LOC103842588, LOC103861410, LOC103833528, LOC103853829, LOC103870666, LOC103874914, LOC103868545, LOC103860660, LOC103867103, LOC103867182, LOC103842338, LOC103867521, LOC103832092, LOC103839661, LOC103852899, LOC103843691, LOC103853195, LOC103829885, LOC103863428, LOC103853496, LOC103852900, LOC103866930, LOC103861834, LOC103871542,
LOC103840977, LOC103842277, LOC103874990, LOC103841661, LOC103837088, LOC103827958, LOC103853955, LOC103831409, LOC103869129, LOC103840828, LOC103859262, LOC103831367, LOC103873849, LOC103837844, LOC103830438, LOC103850073, LOC103866774, LOC103856301, LOC103829297, LOC103830254, LOC103847552, LOC103846159, LOC103844196, LOC103850368, LOC103836312,
LOC103857520, LOC103837832, LOC103870976, LOC103864672, LOC103847586, LOC103836375, LOC103846505, LOC103856511, LOC103850721, LOC103836513, LOC103872338, LOC103855327, LOC103835824, LOC103841232, LOC103831647, LOC103865709, LOC103872403, LOC103828895, LOC103835240, LOC103865496, LOC103847272, LOC103873726, LOC103859582, LOC103870425, LOC103850710,
LOC103865643, LOC103865991, LOC103865113, LOC103830351, LOC103828343, LOC103835288, LOC103840010, LOC103849778, LOC103874086, LOC103860182, LOC103869578, LOC103839668, LOC103859197, LOC103836440, LOC103833891, LOC103827854, LOC103848939, LOC103848245, LOC103835133, LOC103869740, LOC103874375, LOC103851746, LOC103866388, LOC103850612, LOC103831560,
LOC103847541, LOC103856304, LOC103862917, LOC103839108, LOC103859633, LOC103855322, LOC103860443, LOC103874048, LOC103833124, LOC103855763, LOC103849327, LOC103845333, LOC103863944, LOC103855789, LOC103848934, LOC103832871, LOC103836282, LOC103874327, LOC103833414, LOC103858823, LOC103831575, LOC103848765, LOC103854344, LOC103831411, LOC103874576,
LOC103835634, LOC103860656, LOC103871217, LOC103864431, LOC103851274, LOC103872834, LOC103844721, LOC103838017, LOC103851610, LOC103841557, LOC103857938, LOC103867407, LOC103866522, LOC103863195, LOC103850272, LOC103869897, LOC103836089, LOC103838257, LOC103828169, LOC103839325, LOC103867470, LOC103859287, LOC103831453, LOC103833699, LOC103844233,
LOC103859089, LOC103837007, LOC103843061, LOC103873870, LOC103857606, LOC103853865, LOC103847576, LOC103844605, LOC103831273, LOC103836872, LOC103866700, LOC103872144, LOC103846786, LOC103865949, LOC103836512, LOC103872500, LOC103854863, LOC103836496, LOC103849828, LOC103874809, LOC103837787, LOC103872658, LOC103862644, LOC103849178, LOC103839051,
LOC103862705, LOC103847083, LOC103833503, LOC103858863, LOC103860611, LOC103847769, LOC103849612, LOC103847166, LOC103874992, LOC103839660, LOC103867155, LOC103847215, LOC103852802, LOC103827810, LOC103856312, LOC103854427, LOC103854407, LOC103845185, LOC103848748, LOC103833269, LOC103835235, LOC103858123, LOC103870706, LOC103843760, LOC103860646,
LOC103837187, LOC103841927, LOC103864859, TRNAT-UGU, LOC103874316, LOC103871741, LOC103874029, LOC103844320, LOC103842441, LOC103836045, LOC103829952, LOC103875164, LOC103863424, LOC103855058, LOC103869781, LOC103851526, LOC103874519, LOC103846909, LOC103863654, LOC103862498, LOC103846285, LOC103844373, LOC103836005, LOC103832750, LOC103832171,
LOC103866875, LOC103862228, LOC103863874, LOC103837717, LOC103836315, LOC103865810, LOC103835524, LOC103871053, LOC103871642, LOC103846119, LOC103871897, LOC103857389, LOC103865652, LOC103832340, LOC103833029, LOC103836086, LOC103834394, LOC103854804, LOC103865985, LOC103865315, LOC103827747, LOC103859414, LOC103869545, LOC103842625, LOC103853303,
LOC103844287, LOC103843266, LOC103872046, LOC103832310, LOC103848861, LOC103834853, LOC103851287, LOC103865282, LOC103873540, LOC103827950, LOC103829853, LOC103832353, LOC103869514, LOC103839622, LOC103847911, LOC103866373, LOC103850648, LOC103868442, LOC103875346, LOC103873957, LOC103847317, LOC103845712, LOC103832063, LOC103832258, LOC103868364,
LOC103846467, LOC103855618, LOC103874832, LOC103870877, LOC103871462, LOC103851096, LOC103854435, LOC103859886, LOC103845221, LOC103856392, LOC103851341, LOC103851573, LOC103849211, LOC103853215, LOC103851021, LOC103873196, LOC103865917, LOC103829469, LOC103838896, LOC103862888, LOC103842303, LOC103848631, LOC103845461, LOC103833656, LOC103856801,
LOC103855308, LOC103853272, LOC103870366, LOC103831053, LOC103835588, LOC103871616, LOC103865413, LOC103827606, LOC103853871, LOC103872567, LOC103870491, LOC103873014, LOC103828995, LOC103872122, LOC103874470, LOC103860407, LOC103861112, LOC103872705, LOC103835874, LOC103851258, LOC103862136, LOC103870973, LOC103867627, LOC103850792, LOC103833554,
LOC103869719, LOC103840900, LOC103870725, LOC103827555, LOC103865964, LOC103860803, LOC103829201, LOC103853027, LOC103855684, LOC103845608, LOC103842862, LOC103863636, LOC103858196, TRNAH-GUG, LOC103850699, LOC103834203, LOC103865567, LOC103862730, LOC103850651, LOC103866027, LOC103842872, LOC103845836, LOC103838253, LOC103830881, LOC103873089,
LOC103855458, LOC103865740, LOC103859454, LOC103850925, LOC103841639, LOC103845892, LOC103855296, LOC103839260, LOC103837603, LOC103858224, LOC103868852, LOC103867700, LOC103859288, LOC103865835, LOC103828555, LOC103866935, LOC103855408, LOC103859205, LOC103831442, LOC103868649, LOC103829194, LOC103870619, LOC103840274, LOC103854311, LOC103843775,
LOC103843557, LOC103839090, TRNAF-GAA, LOC103860084, LOC103871047, LOC103861934, LOC103866967, LOC103866547, LOC103844384, LOC103829556, LOC103865485, LOC103857241, LOC103855120, LOC103850436, LOC103832713, LOC103844610, LOC103836051, LOC103836219, LOC103874564, LOC103831950, LOC103850040, LOC103855759, LOC103873476, LOC103837031, LOC103829958,
LOC103832768, LOC103828147, LOC103832223, LOC103843654, LOC103842129, LOC103846443, LOC103853857, LOC103866131, LOC103866329, LOC103830367, LOC103837971, LOC103855428, LOC103856080, LOC103848262, LOC103866814, LOC103842190, LOC103827973, LOC103868409, LOC103838212, LOC103850572, LOC103835289, LOC103868382, LOC103829275, LOC103867502, LOC103869215,
LOC103849273, LOC103832043, LOC103842935, LOC103839302, LOC103829114, LOC103844556, LOC103851300, LOC103858864, LOC103874726, LOC103830817, LOC103846190, LOC103863384, LOC103873710, LOC103853068, LOC103835209, LOC103860633, LOC103854713, LOC103829148, LOC103861755, LOC103871691, LOC103851468, LOC103861572, LOC103855198, LOC103849197, LOC103832276,
LOC103831925, LOC103840971, LOC103832060, LOC103867378, TRNAG-GCC, LOC103866451, LOC103867310, LOC103852968, LOC103866496, LOC103862617, LOC103874539, LOC103870637, LOC103855730, LOC103872921, LOC103868499, LOC103834476, LOC103843891, LOC103861290, LOC103842061, LOC103869191, LOC103831886, LOC103854347, LOC103857373, LOC103875084, LOC103874985,
LOC103828240, LOC103832516, LOC103836854, LOC103850560, LOC103873038, LOC103845250, LOC103855974, LOC103865477, LOC103869113, LOC103846080, LOC103849243, LOC103852600, LOC103834507, LOC103854779, LOC103864014, LOC103863020, LOC103850981, LOC103833166, LOC103868982, LOC103842281, LOC103872679, LOC103851552, LOC103846468, LOC103837540, TRNAA-UGC,
LOC103858984, LOC103864260, LOC103848638, LOC103831463, LOC103843633, LOC103835018, LOC103843765, LOC103844868, LOC103867130, LOC103841613, LOC103829143, LOC103842317, LOC103866410, LOC103873675, LOC103843547, LOC103853137, LOC103834366, LOC103874445, LOC103871898, LOC103860430, LOC103854795, LOC103862448, LOC103841412, LOC103843955, LOC103847659,
LOC103866301, LOC103856362, LOC103846694, LOC103873979, LOC103833745, LOC103871682, LOC103850744, LOC103858512, LOC103874515, LOC103835301, LOC103843956, LOC103874566, LOC103872313, LOC103857404, LOC103839039, LOC103859327, LOC103866682, LOC103829121, LOC103848731, LOC103858405, LOC103867038, LOC103863727, LOC103845095, LOC103827790, LOC103845248,
TRNAM-CAU, LOC103841396, LOC103861600, LOC103842460, LOC103852053, LOC103844465, LOC103853534, LOC103866759, LOC103839710, LOC103858961, TRNAL-AAG, LOC103839604, LOC103853527, LOC103859872, LOC103853367, LOC103842498, LOC103841170, LOC103840945, LOC103836550, LOC103831810, LOC103864265, LOC103862372, LOC103830052, LOC103866431, LOC103864509,
LOC103846904, LOC103868369, LOC103840799, LOC103863096, LOC103842520, LOC103865400, LOC103836853, LOC103843350, LOC103872591, LOC103830892, LOC103853641, LOC103858515, LOC103868925, LOC103845888, LOC103840340, LOC103845766, LOC103834111, LOC103866931, LOC103845896, LOC103858343, LOC103843643, LOC103847462, LOC103867115, LOC103869664, LOC103871418,
LOC103859413, LOC103855877, LOC103866360, LOC103864160, LOC103870895, LOC103833325, LOC103830448, LOC103857739, LOC103874739, LOC103873727, LOC103845805, LOC103861634, LOC103858114, LOC103873248, LOC103872038, LOC103833739, LOC103867469, LOC103841705, LOC103870956, LOC103850226, LOC103832918, LOC103840210, LOC103856826, LOC103859270, LOC103869352,
LOC103865799, LOC103851795, LOC103832837, LOC103845944, LOC103849952, LOC103844323, LOC103844362, LOC103865249, LOC103871480, LOC103831554, LOC103846535, LOC103831043, LOC103842595, LOC103828838, LOC103869882, LOC103865428, LOC103852725, LOC103855236, LOC103855940, LOC103841160, LOC103840537, LOC103852577, LOC103840034, LOC103858269, LOC103847121,
LOC103837981, LOC103835208, LOC103841104, LOC103832766, LOC103840535, LOC103833167, LOC103865591, LOC103853382, LOC103870457, LOC103851069, LOC103846292, LOC103848635, LOC103838305, LOC103836416, LOC103850883, LOC103834589, LOC103843692, LOC103857465, LOC103867930, LOC103837569, LOC103832510, LOC103865774, LOC103839565, LOC103872904, LOC103843811,
LOC103857198, LOC103862095, LOC103848880, LOC103833984, LOC103855039, LOC103867867, LOC103867816, LOC103849775, LOC103844789, LOC103845449, LOC103858341, LOC103837110, LOC103848046, LOC103855136, LOC103864750, LOC103866772, LOC103834664, LOC103866049, LOC103843467, LOC103857317, LOC103833521, LOC103847761, LOC103846822, LOC103875391, LOC103862037,
LOC103847158, LOC103864713, LOC103851903, LOC103853877, LOC103855068, LOC103872053, LOC103853817, LOC103866104, LOC103856885, LOC103864270, LOC103836066, LOC103873976, LOC103834208, LOC103843638, LOC103833810, LOC103860142, LOC103870261, LOC103853257, LOC103841515, LOC103845841, LOC103845218, LOC103828928, LOC103839709, LOC103850676, LOC103837550,
LOC103837265, LOC103853612, LOC103862749, LOC103856901, LOC103843008, LOC103834545, LOC103837176, LOC103848078, LOC103869093, LOC103848535, LOC103843909, LOC103855085, LOC103867960, LOC103838837, LOC103843593, LOC103831542, LOC103870264, LOC103867715, LOC103843738, LOC103873700, LOC103866208, LOC103873237, LOC103843596, LOC103863796, LOC103844699,
LOC103869699, LOC103863592, LOC103870966, LOC103837606, LOC103855478, LOC103837845, LOC103864291, LOC103854459, LOC103863400, LOC103875395, LOC103873463, LOC103858241, LOC103859125, LOC103848582, LOC103845855, LOC103869483, LOC103864899, LOC103868629, LOC103847190, LOC103858995, LOC103847442, LOC103844466, LOC103844353, LOC103856586, LOC103845275,
TRNAT-CGU, LOC103837806, LOC103829973, LOC103861110, LOC103875454, LOC103855785, LOC103849640, LOC103855195, LOC103851455, LOC103832720, LOC103861859, LOC103831316, LOC103832970, LOC103832225, LOC103863681, LOC103842906, LOC103871029, LOC103847368, LOC103848234, LOC103866282, LOC103862891, LOC103835831, LOC103827627, LOC103867391, LOC103859830,
LOC103870152, LOC103833216, LOC103863685, LOC103843641, LOC103831688, LOC103864484, LOC103865170, LOC103840360, LOC103869711, LOC103832200, LOC103851414, LOC103837669, LOC103833962, LOC103837345, LOC103844063, LOC103857128, LOC103829546, LOC103832444, LOC103841744, LOC103871013, LOC103835408, LOC103834142, LOC103833955, LOC103841366, LOC103830980,
LOC103869729, LOC103856361, LOC103871563, LOC103865678, LOC103870802, LOC103829828, LOC103870894, LOC103859024, LOC103833905, LOC103856377, LOC103840630, LOC103869941, LOC103842541, LOC103845474, LOC103866795, LOC103870935, LOC103859323, LOC103830806, LOC103836353, LOC103869377, LOC103862015, LOC103872472, LOC103838606, LOC103837486, LOC103829668,
LOC103875343, LOC103858136, LOC103874901, LOC103872571, LOC103831881, LOC103855818, LOC103834440, LOC103851196, LOC103866792, LOC103860932, LOC103872171, LOC103828909, LOC103851432, LOC103833282, TRNAW-CCA, LOC103868756, LOC103842629, LOC103854015, LOC103843275, LOC103872156, LOC103858580, LOC103867734, LOC103861763, LOC103845546, LOC103838856,
LOC103864521, LOC103833304, LOC103842581, LOC103840891, LOC103829942, LOC103851988, LOC103851301, LOC103871367, LOC103860106, LOC103873416, LOC103842112, LOC103842177, LOC103842117, LOC103867329, LOC103854967, LOC103831397, LOC103853956, LOC103865682, LOC103870511, LOC103837434, LOC103834753, LOC103842278, LOC103862026, LOC103862272, LOC103840570,
LOC103841159, LOC103847595, LOC103871628, LOC103870067, LOC103831803, LOC103835505, LOC103855845, LOC103850498, LOC103841157, LOC103848893, LOC103857775, LOC103864337, LOC103841933, LOC103867525, LOC103840175, LOC103833543, LOC103841409, LOC103844551, LOC103859752, LOC103839593, LOC103867662, LOC103855900, LOC103840996, LOC103856565, LOC103850934
